Carbon fixation in photosynthetic organisms - Candidatus Azoamicus ciliaticola
KEGG pathway acil00710
Organism: Candidatus Azoamicus ciliaticola (Prokaryotes > Bacteria > other Gammaproteobacteria > Azoamicus)
Derived from the reference map by orthology, which does not show that the pathway is active here.
Only part of this genome's gene assignments is listed here.
Class: Metabolism > Energy metabolism

Reactions:
- Oxaloacetate => (S)-Malate. (S)-Malate + NAD+ <=> Oxaloacetate + NADH + H+ (R00342, EC 1.1.1.37). Catalysed by malate dehydrogenase: mdh (ESZ_00034).
